L-valine biosynthesis in Sphingomonas suaedae

Class: Amino-acid biosynthesis. Proteins placed by automatic annotation (unreviewed entries).

Sub-pathway: L-valine from pyruvate
Step 1 of 4: acetolactate synthase (EC 2.2.1.6). Genes: ilvN (FPZ54_02195, A0A518RBW3), FPZ54_02200 (A0A518RBY7)
  2 pyruvate + H(+) = (2S)-2-acetolactate + CO2 [RHEA:25249]
Step 2 of 4: ketol-acid reductoisomerase (NADP(+)) (EC 1.1.1.86); ketol-acid reductoisomerase [NAD(P)(+)] (EC 1.1.1.383). Genes: ilvC (FPZ54_02190, A0A518RBW5)
  (2R)-2,3-dihydroxy-3-methylbutanoate + NADP(+) = (2S)-2-acetolactate + NADPH + H(+) [RHEA:22068]
  (2R,3R)-2,3-dihydroxy-3-methylpentanoate + NADP(+) = (S)-2-ethyl-2-hydroxy-3-oxobutanoate + NADPH + H(+) [RHEA:13493]
Step 4 of 4: branched-chain-amino-acid transaminase (EC 2.6.1.42). Genes: FPZ54_06280 (A0A518RDZ4)
  L-leucine + 2-oxoglutarate = 4-methyl-2-oxopentanoate + L-glutamate [RHEA:18321]
  L-valine + 2-oxoglutarate = 3-methyl-2-oxobutanoate + L-glutamate [RHEA:24813]
  L-isoleucine + 2-oxoglutarate = (S)-3-methyl-2-oxopentanoate + L-glutamate [RHEA:24801]
